One subsystem of EMBL GEMs Turicella otitidis ATCC 51513, a genome-scale metabolic model of Turicella otitidis ATCC 51513: 3 reactions and 1 gene.
The model file names no subsystems; reactions are grouped by the subsystem or pathway that their identifiers have in BiGG, VMH, KEGG or MetaCyc, so a group may be only a fragment of its pathway.

1. Acetyl CoA C acyltransferase  dodecanoyl CoA
   Acetyl-CoA + Dodecanoyl CoA n C120CoA <=> 3-Oxotetradecanoyl-CoA + Coenzyme A  (cytosol)

2. Acyl CoA dehydrogenase  dodecanoyl CoA
   Nicotinamide adenine dinucleotide + Dodecanoyl CoA n C120CoA <=> H+ + Nicotinamide adenine dinucleotide - reduced + Trans Dodec 2 enoyl CoA  (cytosol)

3. 3 hydroxyacyl CoA dehydrogenase
   Nicotinamide adenine dinucleotide + 3-Hydroxy-2-methylpropanoate => H+ + Nicotinamide adenine dinucleotide - reduced + S Methylmalonate semialdehyde  (cytosol)
   Genes: WP_004601749.1

Subsystem: Lipids